PpGpp biosynthesis in Companilactobacillus pabuli

Class: Purine metabolism. Proteins placed by automatic annotation (unreviewed entries).

Sub-pathway: ppGpp from GTP
Step 1 of 2: GTP diphosphokinase (EC 2.7.6.5). Genes: G6534_05460 (A0A7L7KXN2)
  GTP + ATP = guanosine 3'-diphosphate 5'-triphosphate + AMP [RHEA:22088]

Not placed at a step:
Other members. Genes: G6534_02160 (A0A7L7KW44), G6534_08985 (A0A7L7L0F4)
